Neuroactive ligand signaling - Apis mellifera (honey bee)
KEGG pathway ame04082
Organism: Apis mellifera (honey bee) (Eukaryotes > Animals > Insects > Hymenoptera)
Projected from a reference pathway through KEGG orthologs, so not all of it need apply to this organism.
Class: Environmental Information Processing > Signaling molecules and interaction

Neuroactive ligand signaling is a process where receptors and ligands on the cell membrane initiate intracellular signaling pathways. It plays a crucial role in the development of various brain disorders.

Interactions and regulation (reference wiring, genes placed by orthology)
  Key: -> activation, -| inhibition, => induced expression, =| repressed expression, --- binding, -+- dissociation, ..> indirect effect, -/- lost interaction, ... state change.
  Galphaq -> Plc21C/408996 [PLCB]/724471 [PLCB]
  Plc21C/408996 [PLCB]/724471 [PLCB] is linked to Pkc53E via Diacylglycerol
  L-Glutamate is linked to mGluR/411760 [GRM8], Nmdar1/Nmdar2/552552 [GRIN3A], GluRIB/100576135 [GRIA2] and Eaat-2 group (Eaat-2, Eaat2, Eaat1, 409919 [SLC1A3]) (relation type not given)
  mGluR/411760 [GRM8] -> Gbeta5 group (Gbeta5, Galphai, Galphao, Gbeta13F, Ggamma30A)
  Gbeta5 group -| Adcy2 group (Adcy2, Ac3, Adcy8, Ac13E, 726514 [ADCY5])
  Calcium cation/Sodium cation is linked to Nmdar1/Nmdar2/552552 [GRIN3A] (relation type not given)
  Sodium cation is linked to GluRIB/100576135 [GRIA2] (relation type not given)
  Galphas -> Adcy2 group
  Adcy2 group is linked to Pka-C1/102653709 [PKA] via 3',5'-Cyclic AMP
  L-Adrenaline/L-Noradrenaline is linked to Vmat/726278 [SLC18A1_2] (relation type not given)
  L-Glutamate is linked to VGlut/413263 [SLC17A6_7_8] (relation type not given)
  Histamine is linked to Vmat/726278 [SLC18A1_2] (relation type not given)
  4-Aminobutanoate is linked to Grd group (Grd, Amel_8916, Rdl, Lcch3) and Gat-a/Gat-1B/408381 [SLC6A1] (relation type not given)
  Glycine is linked to alka/412830 [GLRA3] and 102654427 [SLC6A5_9] group (102654427 [SLC6A5_9], 410578 [SLC6A5_9], 411181 [SLC6A5_9], 725346 [SLC6A5_9], 725420 [SLC6A5_9], 725456 [SLC6A5_9]) (relation type not given)
  Cl- is linked to alka/412830 [GLRA3] (relation type not given)
  4-Aminobutanoate is linked to VGAT (relation type not given)
  Acetylcholine is linked to mAChR-B/mAChR-A (relation type not given)
  mAChR-B/mAChR-A -> Galphaq
  Glycine is linked to VGAT (relation type not given)
  Adenosine is linked to 411420 [ADORA2A] (relation type not given)
  411420 [ADORA2A] -> Gbeta5 group
  AChE-2/410270 [ACHE]/726134 [ACHE] is linked to ChAT via Choline
  ChAT is linked to VAChT via Acetylcholine
  ATP is linked to MFS18 (relation type not given)
  Dopamine is linked to Dop1, Dop2R and DAT (relation type not given)
  Dop1 -> Galphaq
  Dop2R -> Gbeta5 group
  Gbeta5 group -| 726514 [ADCY5]
  Galphas -> 726514 [ADCY5]
  726514 [ADCY5] is linked to Pka-C1/102653709 [PKA] via 3',5'-Cyclic AMP
  Dopamine is linked to Vmat/726278 [SLC18A1_2] (relation type not given)
  102655521 [OPRM1] -> Gbeta5 group
  Serotonin is linked to 5-HT2A/5-HT2B, 5-HT7 and 5-HT1 (relation type not given)
  5-HT1 -> Gbeta5 group
  5-HT7 -> Galphas
  5-HT2A/5-HT2B -> Galphaq
  411611 [TACR3] -> Galphaq
  Serotonin is linked to Vmat/726278 [SLC18A1_2] (relation type not given)

Genes
  ChAT (408934): choline O-acetyltransferase [K00623; EC 2.3.1.6]
  AChE-2 (406104): acetylcholinesterase 2 precursor [K01049; EC 3.1.1.7]
  410270: acetylcholinesterase [K01049; EC 3.1.1.7]
  726134: carboxylesterase [K01049; EC 3.1.1.7]
  Pkc53E (406106): protein kinase [K02677; EC 2.7.11.13]
  mAChR-B (412011): muscarinic acetylcholine receptor gar-2 [K04131]
  mAChR-A (412299): muscarinic acetylcholine receptor DM1 [K04131]
  Dop1 (406111): dopamine receptor, D1 [K04144]
  Dop2R (408995): D2-like dopamine receptor [K04145]
  5-HT1 (410435): serotonin receptor [K04153]
  5-HT2A (411323): serotonin receptor [K04157]
  5-HT2B (552518): serotonin receptor [K04157]
  5-HT7 (726702): serotonin receptor 7 [K04163]
  102655521: G-protein coupled receptor 54 [K04215]
  411611: tachykinin-like peptides receptor 99D [K04224]
  411420: adenosine receptor A2b [K04266]
  102653709: cAMP-dependent protein kinase catalytic subunit-like [K04345; EC 2.7.11.11]
  Pka-C1 (409791): cAMP-dependent protein kinase catalytic subunit [K04345; EC 2.7.11.11]
  Galphao (102656465): guanine nucleotide-binding protein G(o) subunit alpha [K04534]
  Gbeta13F (410497): guanine nucleotide-binding protein G(I)/G(S)/G(T) subunit beta-1 [K04536]
  Gbeta5 (409113): guanine nucleotide-binding protein subunit beta-5 [K04539]
  Ggamma30A (725453): guanine nucleotide-binding protein subunit gamma-e [K04547]
  mGluR (406151): metabotropic glutamate receptor 1 [K04606]
  411760: metabotropic glutamate receptor 7 isoform X2 [K04610]
  Galphai (411704): guanine nucleotide-binding protein G(i) subunit alpha [K04630]
  Galphas (411011): guanine nucleotide-binding protein G(s) subunit alpha [K04632]
  Galphaq (550818): G protein alpha q subunit isoform X5 [K04634]
  Gat-a (406071): GABA neurotransmitter transporter-1A [K05034]
  408381: sodium- and chloride-dependent betaine transporter isoform X2 [K05034]
  Gat-1B (494511): GABA neurotransmitter transporter-1B [K05034]
  DAT (412285): dopamine transporter [K05036]
  102654427: sodium-dependent nutrient amino acid transporter 1 isoform X1 [K05038]
  410578: sodium- and chloride-dependent betaine transporter isoform X1 [K05038]
  411181: sodium- and chloride-dependent glycine transporter 1 isoform X1 [K05038]
  725346: sodium-dependent nutrient amino acid transporter 1 isoform X1 [K05038]
  725420: sodium-dependent nutrient amino acid transporter 1 isoform X1 [K05038]
  725456: sodium-dependent nutrient amino acid transporter 1 [K05038]
  Grd (413803): GABA-gated ion channel [K05175]
  Amel_8916 (726970): cys-loop ligand-gated ion channel subunit 8916 [K05175]
  Rdl (406124): gamma-aminobutyric acid receptor subunit beta isoform X4 [K05181]
  Lcch3 (412740): ligand-gated chloride channel homolog 3 precursor [K05181]
  alka (551046): glycine receptor subunit alpha-4 isoform X2 [K05193]
  412830: glycine receptor subunit alpha-2 isoform X1 [K05195]
  100576135: uncharacterized protein LOC100576135 isoform X1 [K05198]
  GluRIB (411220): glutamate receptor 3 [K05199]
  Nmdar1 (406079): NMDA receptor 1 [K05208]
  Nmdar2 (412818): glutamate receptor ionotropic [K05210]
  552552: uncharacterized protein LOC552552 isoform X1 [K05213]
  Eaat-2 (406113): excitatory amino acid transporter 2 [K05613]
  Eaat2 (408769): excitatory amino acid transporter isoform X1 [K05613]
  409919: excitatory amino acid transporter 1 isoform X2 [K05614]
  Eaat1 (412382): excitatory amino acid transporter 3 isoform X1 [K05614]
  Plc21C (408791): 1-phosphatidylinositol 4 [K05858; EC 3.1.4.11]
  408996: 1-phosphatidylinositol 4 [K05858; EC 3.1.4.11]
  724471: 1-phosphatidylinositol 4 [K05858; EC 3.1.4.11]
  Adcy2 (552216): adenylate cyclase type 2 [K08042; EC 4.6.1.1]
  Ac3 (408363): adenylate cyclase 3 [K08043; EC 4.6.1.1]
  726514: adenylate cyclase type 6 isoform X3 [K08045; EC 4.6.1.1]
  Adcy8 (726262): adenylate cyclase type 8-like [K08048; EC 4.6.1.1]
  Ac13E (552535): adenylate cyclase type 9 [K08049; EC 4.6.1.1]
  Vmat (408517): synaptic vesicular amine transporter isoform X3 [K08155]
  726278: synaptic vesicular amine transporter-like [K08155]
  VGlut (410752): vesicular glutamate transporter 1 [K12302]
  413263: putative inorganic phosphate cotransporter isoform X1 [K12302]
  MFS18 (412620): solute carrier family 17 member 9 isoform X1 [K12303]
  ChT (408935): high-affinity choline transporter 1 [K14387]
  409043: high-affinity choline transporter 1 isoform X1 [K14387]
  VAChT (725064): vesicular acetylcholine transporter [K14636]
  VGAT (409089): vesicular inhibitory amino acid transporter [K15015]
